EMBL GEMs Mycobacterium insubricum DSM 45130: Purine and Pyrimidine Biosynthesis
Organism: Mycobacterium insubricum DSM 45130
21 reactions and 24 genes.
The model file names no subsystems; reactions are grouped by the subsystem or pathway that their identifiers have in BiGG, VMH, KEGG or MetaCyc, so a group may be only a fragment of its pathway.

- L-Aspartate + GTP + IMP → N6-(1,2-Dicarboxyethyl)-AMP + GDP + 2 H+ + Phosphate in the cytosol. Adenylosuccinate synthase (EC 6.3.4.4), encoded by WP_083030066.1.
- N6-(1,2-Dicarboxyethyl)-AMP ⇌ AMP + Fumarate in the cytosol. Adenylsuccinate lyase (EC 4.3.2.2), encoded by WP_083030441.1.
- (S)-2-[5-Amino-1-(5-phospho-D-ribosyl)imidazole-4-carboxamido]succinate ⇌ 5-Amino-1-(5-Phospho-D-ribosyl)imidazole-4-carboxamide + Fumarate in the cytosol. Adenylosuccinate lyase (EC 4.3.2.2), encoded by WP_083030441.1.
- 10-Formyltetrahydrofolate + 5-Amino-1-(5-Phospho-D-ribosyl)imidazole-4-carboxamide ⇌ 5-Formamido-1-(5-phospho-D-ribosyl)imidazole-4-carboxamide + 5,6,7,8-Tetrahydrofolate in the cytosol. Phosphoribosylaminoimidazolecarboxamide formyltransferase (EC 2.1.2.3), encoded by WP_083033795.1.
- H2O + IMP ⇌ 5-Formamido-1-(5-phospho-D-ribosyl)imidazole-4-carboxamide in the cytosol. IMP cyclohydrolase (EC 3.5.4.10), encoded by WP_083033795.1.
- 10-Formyltetrahydrofolate + N1-(5-Phospho-D-ribosyl)glycinamide ⇌ N2-Formyl-N1-(5-phospho-D-ribosyl)glycinamide + H+ + 5,6,7,8-Tetrahydrofolate in the cytosol. Phosphoribosylglycinamide formyltransferase (EC 2.1.2.2), encoded by WP_083030063.1 or WP_083033804.1.
- ATP + N2-Formyl-N1-(5-phospho-D-ribosyl)glycinamide + L-Glutamine + H2O → ADP + 2-(Formamido)-N1-(5-phospho-D-ribosyl)acetamidine + L-Glutamate + H+ + Phosphate in the cytosol. Phosphoribosylformylglycinamidine synthase (EC 6.3.5.3), encoded by WP_083031679.1 and WP_083031682.1.
- ATP + 2-(Formamido)-N1-(5-phospho-D-ribosyl)acetamidine → ADP + 5-amino-1-(5-phospho-D-ribosyl)imidazole + 2 H+ + Phosphate in the cytosol. Phosphoribosylaminoimidazole synthase (EC 6.3.3.1), encoded by WP_083031666.1.
- L-Aspartate + Carbamoyl phosphate → N-Carbamoyl-L-aspartate + H+ + Phosphate in the cytosol. Aspartate carbamoyltransferase (EC 2.1.3.2), encoded by WP_083030645.1.
- (S)-Dihydroorotate + H2O ⇌ N-Carbamoyl-L-aspartate + H+ in the cytosol. Dihydroorotase (EC 3.5.2.3), encoded by WP_083030646.1.
- ATP + L-Glutamine + H2O + UTP → ADP + CTP + L-Glutamate + 2 H+ + Phosphate in the cytosol. CTP synthase (glutamine) (EC 6.3.4.2), encoded by WP_083029060.1.
- (S)-Dihydroorotate + Ubiquinone-8 → Orotate + Ubiquinol-8 in the cytosol. Dihydoorotic acid dehydrogenase (quinone8), encoded by WP_083029720.1.
- Orotidine 5'-phosphate + Diphosphate ⇌ Orotate + 5-Phospho-alpha-D-ribose 1-diphosphate in the cytosol. Orotate phosphoribosyltransferase (EC 2.4.2.10), encoded by WP_083030084.1.
- L-Glutamine + H2O + 5-Phospho-alpha-D-ribose 1-diphosphate → L-Glutamate + Diphosphate + 5-Phospho-beta-D-ribosylamine in the cytosol. Glutamine phosphoribosyldiphosphate amidotransferase (EC 2.4.2.14), encoded by WP_083030229.1 or WP_083031667.1.
- ATP + Glycine + 5-Phospho-beta-D-ribosylamine ⇌ ADP + N1-(5-Phospho-D-ribosyl)glycinamide + H+ + Phosphate in the cytosol. Phosphoribosylglycinamide synthase (EC 6.3.4.13), encoded by WP_083030432.1.
- ATP + Formate + N1-(5-Phospho-D-ribosyl)glycinamide → ADP + N2-Formyl-N1-(5-phospho-D-ribosyl)glycinamide + H+ + Phosphate in the cytosol. GAR transformylase-T (EC 2.1.2.-), encoded by WP_083029325.1.
- (S)-Dihydroorotate + Menaquinone 8 → Menaquinol 8 + Orotate in the cytosol. Dihydroorotic acid (menaquinone-8), encoded by WP_083029720.1.
- H2O + IMP + NAD+ → H+ + NADH + Xanthosine 5'-phosphate in the cytosol. IMP dehydrogenase (EC 1.1.1.205), encoded by WP_083029576.1 or (WP_083028979.1 and WP_083031957.1 and WP_083031959.1).
- ATP + L-Glutamine + H2O + Xanthosine 5'-phosphate → AMP + L-Glutamate + GMP + 2 H+ + Diphosphate in the cytosol. GMP synthase (EC 6.3.5.2), encoded by WP_083031140.1.
- H+ + Orotidine 5'-phosphate → CO2 + UMP in the cytosol. Orotidine-5'-phosphate decarboxylase (EC 4.1.1.23), encoded by WP_083030653.1.
- 5-amino-1-(5-phospho-D-ribosyl)imidazole-4-carboxylate + L-Aspartate + ATP → (S)-2-[5-Amino-1-(5-phospho-D-ribosyl)imidazole-4-carboxamido]succinate + ADP + H+ + Phosphate in the cytosol. Phosphoribosylaminoimidazolesuccinocarboxamide synthase (EC 6.3.2.6), encoded by WP_083030374.1.